Vitamin B6 metabolism - Caldicellulosiruptor hydrothermalis
KEGG pathway chd00750
Organism: Caldicellulosiruptor hydrothermalis (Prokaryotes > Bacteria > other Bacillota > Caldicellulosiruptor)
Projected from a reference pathway through KEGG orthologs, so not all of it need apply to this organism.
Class: Metabolism > Metabolism of cofactors and vitamins

Reactions
- D-Ribose 5-phosphate + D-Glyceraldehyde 3-phosphate + L-Glutamine => Pyridoxal phosphate. D-Ribose 5-phosphate + D-Glyceraldehyde 3-phosphate + L-Glutamine <=> Pyridoxal phosphate + L-Glutamate + 3 H2O + Orthophosphate (R10089, EC 4.3.3.6). Catalysed by pyridoxal 5'-phosphate synthase pdxS subunit: Calhy_0875; pyridoxal 5'-phosphate synthase pdxT subunit: Calhy_0876.
- O-Phospho-4-hydroxy-L-threonine => 4-Hydroxy-L-threonine. O-Phospho-4-hydroxy-L-threonine + H2O <=> 4-Hydroxy-L-threonine + Orthophosphate (R05086, EC 4.2.3.1). Catalysed by threonine synthase: Calhy_2001.

Modules complete in this genome
- Pyridoxal phosphate biosynthesis, R5P + glyceraldehyde-3P + glutamine => pyridoxal-P (M00916)
